Sme2.5_00193.1_g00016.1 targets (part 1 of 3)
Solanum melongena, PlantRegMap

Method: promoter scan with the factor's binding motif, no further support

Genes with the motif in their promoter (2468):
Sme2.5_00863.1_g00010.1, Sme2.5_24343.1_g00001.1, Sme2.5_11525.1_g00001.1, Sme2.5_12709.1_g00001.1, Sme2.5_09419.1_g00004.1, Sme2.5_00370.1_g00007.1, Sme2.5_00361.1_g00015.1, Sme2.5_08442.1_g00001.1, Sme2.5_04949.1_g00005.1, Sme2.5_05035.1_g00004.1, Sme2.5_13998.1_g00001.1, Sme2.5_03204.1_g00002.1, Sme2.5_04031.1_g00006.1, Sme2.5_12970.1_g00002.1, Sme2.5_01971.1_g00003.1, Sme2.5_01304.1_g00002.1, Sme2.5_08141.1_g00002.1, Sme2.5_00210.1_g00002.1, Sme2.5_05588.1_g00001.1, Sme2.5_06445.1_g00004.1, Sme2.5_11716.1_g00001.1, Sme2.5_02123.1_g00001.1, Sme2.5_01091.1_g00012.1, Sme2.5_00519.1_g00002.1, Sme2.5_06329.1_g00001.1,
Sme2.5_07810.1_g00004.1, Sme2.5_02440.1_g00007.1, Sme2.5_23031.1_g00001.1, Sme2.5_07067.1_g00004.1, Sme2.5_00362.1_g00015.1, Sme2.5_14018.1_g00001.1, Sme2.5_02769.1_g00007.1, Sme2.5_06180.1_g00001.1, Sme2.5_00532.1_g00002.1, Sme2.5_00364.1_g00005.1, Sme2.5_00995.1_g00006.1, Sme2.5_01656.1_g00013.1, Sme2.5_16310.1_g00001.1, Sme2.5_01107.1_g00009.1, Sme2.5_00790.1_g00011.1, Sme2.5_02150.1_g00003.1, Sme2.5_12924.1_g00003.1, Sme2.5_00727.1_g00002.1, Sme2.5_04037.1_g00007.1, Sme2.5_02608.1_g00003.1, Sme2.5_09186.1_g00001.1, Sme2.5_13669.1_g00001.1, Sme2.5_07822.1_g00003.1, Sme2.5_01591.1_g00005.1, Sme2.5_04645.1_g00009.1,
Sme2.5_05493.1_g00001.1, Sme2.5_00241.1_g00015.1, Sme2.5_06933.1_g00001.1, Sme2.5_07271.1_g00003.1, Sme2.5_09129.1_g00003.1, Sme2.5_07185.1_g00008.1, Sme2.5_06215.1_g00001.1, Sme2.5_00401.1_g00019.1, Sme2.5_12877.1_g00001.1, Sme2.5_04201.1_g00004.1, Sme2.5_00055.1_g00004.1, Sme2.5_01910.1_g00008.1, Sme2.5_04776.1_g00006.1, Sme2.5_20388.1_g00001.1, Sme2.5_01212.1_g00002.1, Sme2.5_01646.1_g00003.1, Sme2.5_00359.1_g00002.1, Sme2.5_17482.1_g00001.1, Sme2.5_05020.1_g00008.1, Sme2.5_04845.1_g00005.1, Sme2.5_20344.1_g00001.1, Sme2.5_11149.1_g00002.1, Sme2.5_04380.1_g00014.1, Sme2.5_01302.1_g00001.1, Sme2.5_15025.1_g00002.1,
Sme2.5_02794.1_g00001.1, Sme2.5_04947.1_g00002.1, Sme2.5_03195.1_g00004.1, Sme2.5_04854.1_g00006.1, Sme2.5_09130.1_g00001.1, Sme2.5_07013.1_g00001.1, Sme2.5_00304.1_g00014.1, Sme2.5_02958.1_g00008.1, Sme2.5_02856.1_g00001.1, Sme2.5_10881.1_g00001.1, Sme2.5_05350.1_g00005.1, Sme2.5_07005.1_g00001.1, Sme2.5_02393.1_g00007.1, Sme2.5_07004.1_g00002.1, Sme2.5_05830.1_g00003.1, Sme2.5_00678.1_g00013.1, Sme2.5_00324.1_g00003.1, Sme2.5_00270.1_g00005.1, Sme2.5_06009.1_g00001.1, Sme2.5_00838.1_g00003.1, Sme2.5_00698.1_g00008.1, Sme2.5_00748.1_g00007.1, Sme2.5_00890.1_g00005.1, Sme2.5_01808.1_g00004.1, Sme2.5_04235.1_g00003.1,
Sme2.5_02931.1_g00004.1, Sme2.5_03171.1_g00010.1, Sme2.5_08400.1_g00002.1, Sme2.5_00216.1_g00005.1, Sme2.5_01232.1_g00007.1, Sme2.5_00258.1_g00017.1, Sme2.5_02554.1_g00006.1, Sme2.5_00999.1_g00014.1, Sme2.5_00702.1_g00008.1, Sme2.5_01502.1_g00004.1, Sme2.5_14340.1_g00002.1, Sme2.5_00319.1_g00010.1, Sme2.5_04004.1_g00009.1, Sme2.5_13029.1_g00002.1, Sme2.5_00168.1_g00015.1, Sme2.5_02587.1_g00007.1, Sme2.5_01735.1_g00009.1, Sme2.5_04074.1_g00003.1, Sme2.5_02973.1_g00011.1, Sme2.5_05518.1_g00005.1, Sme2.5_03478.1_g00002.1, Sme2.5_09268.1_g00001.1, Sme2.5_05085.1_g00001.1, Sme2.5_09344.1_g00004.1, Sme2.5_00254.1_g00017.1,
Sme2.5_14489.1_g00001.1, Sme2.5_07746.1_g00001.1, Sme2.5_03081.1_g00002.1, Sme2.5_04311.1_g00001.1, Sme2.5_00367.1_g00008.1, Sme2.5_06150.1_g00001.1, Sme2.5_08137.1_g00002.1, Sme2.5_00072.1_g00003.1, Sme2.5_05288.1_g00001.1, Sme2.5_07955.1_g00003.1, Sme2.5_12868.1_g00002.1, Sme2.5_02733.1_g00004.1, Sme2.5_00453.1_g00002.1, Sme2.5_02901.1_g00001.1, Sme2.5_01679.1_g00009.1, Sme2.5_00505.1_g00015.1, Sme2.5_00881.1_g00011.1, Sme2.5_10820.1_g00002.1, Sme2.5_15957.1_g00002.1, Sme2.5_04426.1_g00003.1, Sme2.5_02452.1_g00001.1, Sme2.5_22647.1_g00001.1, Sme2.5_00984.1_g00008.1, Sme2.5_01999.1_g00013.1, Sme2.5_01056.1_g00008.1,
Sme2.5_00112.1_g00013.1, Sme2.5_01628.1_g00014.1, Sme2.5_00013.1_g00040.1, Sme2.5_30850.1_g00001.1, Sme2.5_02459.1_g00006.1, Sme2.5_10694.1_g00002.1, Sme2.5_05962.1_g00002.1, Sme2.5_00112.1_g00033.1, Sme2.5_06528.1_g00004.1, Sme2.5_01379.1_g00010.1, Sme2.5_18335.1_g00001.1, Sme2.5_13287.1_g00001.1, Sme2.5_00952.1_g00014.1, Sme2.5_03746.1_g00005.1, Sme2.5_02315.1_g00004.1, Sme2.5_00616.1_g00010.1, Sme2.5_02480.1_g00016.1, Sme2.5_03226.1_g00007.1, Sme2.5_00045.1_g00005.1, Sme2.5_08333.1_g00001.1, Sme2.5_04491.1_g00003.1, Sme2.5_07375.1_g00005.1, Sme2.5_10154.1_g00004.1, Sme2.5_03690.1_g00003.1, Sme2.5_06564.1_g00001.1,
Sme2.5_14118.1_g00001.1, Sme2.5_00348.1_g00006.1, Sme2.5_00643.1_g00012.1, Sme2.5_01983.1_g00010.1, Sme2.5_03359.1_g00006.1, Sme2.5_03877.1_g00008.1, Sme2.5_13634.1_g00002.1, Sme2.5_08963.1_g00001.1, Sme2.5_02417.1_g00001.1, Sme2.5_09201.1_g00003.1, Sme2.5_13121.1_g00002.1, Sme2.5_05209.1_g00006.1, Sme2.5_00092.1_g00008.1, Sme2.5_01196.1_g00009.1, Sme2.5_02192.1_g00005.1, Sme2.5_07980.1_g00003.1, Sme2.5_12399.1_g00002.1, Sme2.5_16418.1_g00001.1, Sme2.5_03825.1_g00007.1, Sme2.5_06336.1_g00001.1, Sme2.5_11532.1_g00002.1, Sme2.5_10662.1_g00002.1, Sme2.5_01773.1_g00002.1, Sme2.5_00486.1_g00006.1, Sme2.5_09092.1_g00002.1,
Sme2.5_00320.1_g00014.1, Sme2.5_27734.1_g00001.1, Sme2.5_00089.1_g00005.1, Sme2.5_08124.1_g00004.1, Sme2.5_09219.1_g00002.1, Sme2.5_01276.1_g00004.1, Sme2.5_02612.1_g00004.1, Sme2.5_14565.1_g00001.1, Sme2.5_05331.1_g00003.1, Sme2.5_06363.1_g00001.1, Sme2.5_15505.1_g00001.1, Sme2.5_02290.1_g00008.1, Sme2.5_11448.1_g00002.1, Sme2.5_02191.1_g00007.1, Sme2.5_08160.1_g00001.1, Sme2.5_02382.1_g00004.1, Sme2.5_00425.1_g00002.1, Sme2.5_03800.1_g00005.1, Sme2.5_04020.1_g00005.1, Sme2.5_00825.1_g00008.1, Sme2.5_19539.1_g00002.1, Sme2.5_00894.1_g00004.1, Sme2.5_01407.1_g00005.1, Sme2.5_01510.1_g00008.1, Sme2.5_02059.1_g00005.1,
Sme2.5_05051.1_g00001.1, Sme2.5_06208.1_g00001.1, Sme2.5_05818.1_g00001.1, Sme2.5_01328.1_g00003.1, Sme2.5_14319.1_g00001.1, Sme2.5_07144.1_g00003.1, Sme2.5_02888.1_g00005.1, Sme2.5_07675.1_g00002.1, Sme2.5_00302.1_g00006.1, Sme2.5_03800.1_g00004.1, Sme2.5_01904.1_g00006.1, Sme2.5_03327.1_g00005.1, Sme2.5_02050.1_g00007.1, Sme2.5_11155.1_g00003.1, Sme2.5_23885.1_g00001.1, Sme2.5_04448.1_g00004.1, Sme2.5_03229.1_g00001.1, Sme2.5_10733.1_g00002.1, Sme2.5_04452.1_g00001.1, Sme2.5_17192.1_g00001.1, Sme2.5_02638.1_g00006.1, Sme2.5_00617.1_g00012.1, Sme2.5_01809.1_g00005.1, Sme2.5_05498.1_g00001.1, Sme2.5_08427.1_g00002.1,
Sme2.5_03945.1_g00005.1, Sme2.5_06675.1_g00003.1, Sme2.5_12870.1_g00002.1, Sme2.5_02794.1_g00003.1, Sme2.5_02809.1_g00010.1, Sme2.5_00040.1_g00016.1, Sme2.5_17094.1_g00002.1, Sme2.5_13524.1_g00001.1, Sme2.5_05703.1_g00003.1, Sme2.5_03394.1_g00004.1, Sme2.5_01269.1_g00001.1, Sme2.5_08991.1_g00003.1, Sme2.5_05605.1_g00004.1, Sme2.5_03504.1_g00007.1, Sme2.5_08804.1_g00002.1, Sme2.5_03658.1_g00008.1, Sme2.5_09128.1_g00003.1, Sme2.5_04844.1_g00004.1, Sme2.5_02597.1_g00004.1, Sme2.5_01784.1_g00002.1, Sme2.5_02162.1_g00008.1, Sme2.5_13862.1_g00003.1, Sme2.5_02665.1_g00002.1, Sme2.5_09116.1_g00001.1, Sme2.5_03092.1_g00004.1,
Sme2.5_10214.1_g00004.1, Sme2.5_10514.1_g00002.1, Sme2.5_03493.1_g00005.1, Sme2.5_02427.1_g00001.1, Sme2.5_00067.1_g00009.1, Sme2.5_15402.1_g00002.1, Sme2.5_07018.1_g00010.1, Sme2.5_11174.1_g00002.1, Sme2.5_10610.1_g00001.1, Sme2.5_02670.1_g00005.1, Sme2.5_21668.1_g00001.1, Sme2.5_02002.1_g00004.1, Sme2.5_00188.1_g00025.1, Sme2.5_00709.1_g00016.1, Sme2.5_17459.1_g00001.1, Sme2.5_00993.1_g00010.1, Sme2.5_10847.1_g00001.1, Sme2.5_15796.1_g00002.1, Sme2.5_13859.1_g00002.1, Sme2.5_14067.1_g00001.1, Sme2.5_11138.1_g00001.1, Sme2.5_05776.1_g00005.1, Sme2.5_08174.1_g00002.1, Sme2.5_04472.1_g00001.1, Sme2.5_00536.1_g00017.1,
Sme2.5_11220.1_g00002.1, Sme2.5_08874.1_g00002.1, Sme2.5_02507.1_g00001.1, Sme2.5_01381.1_g00014.1, Sme2.5_06866.1_g00001.1, Sme2.5_05323.1_g00008.1, Sme2.5_06286.1_g00002.1, Sme2.5_06005.1_g00003.1, Sme2.5_21008.1_g00001.1, Sme2.5_02540.1_g00003.1, Sme2.5_00177.1_g00006.1, Sme2.5_19044.1_g00001.1, Sme2.5_09594.1_g00002.1, Sme2.5_03892.1_g00006.1, Sme2.5_13425.1_g00001.1, Sme2.5_01113.1_g00017.1, Sme2.5_03834.1_g00005.1, Sme2.5_00678.1_g00011.1, Sme2.5_10072.1_g00007.1, Sme2.5_05058.1_g00005.1, Sme2.5_06404.1_g00006.1, Sme2.5_00330.1_g00008.1, Sme2.5_00301.1_g00011.1, Sme2.5_05394.1_g00001.1, Sme2.5_12876.1_g00002.1,
Sme2.5_01147.1_g00005.1, Sme2.5_00620.1_g00005.1, Sme2.5_00109.1_g00011.1, Sme2.5_00782.1_g00002.1, Sme2.5_00833.1_g00011.1, Sme2.5_18075.1_g00001.1, Sme2.5_02395.1_g00005.1, Sme2.5_00872.1_g00006.1, Sme2.5_07604.1_g00003.1, Sme2.5_01448.1_g00010.1, Sme2.5_05161.1_g00001.1, Sme2.5_00710.1_g00007.1, Sme2.5_03465.1_g00004.1, Sme2.5_01268.1_g00007.1, Sme2.5_01979.1_g00006.1, Sme2.5_07236.1_g00001.1, Sme2.5_02501.1_g00004.1, Sme2.5_01753.1_g00013.1, Sme2.5_10154.1_g00002.1, Sme2.5_04317.1_g00005.1, Sme2.5_07668.1_g00002.1, Sme2.5_00317.1_g00016.1, Sme2.5_05095.1_g00001.1, Sme2.5_01318.1_g00007.1, Sme2.5_02445.1_g00003.1,
Sme2.5_01708.1_g00003.1, Sme2.5_01321.1_g00004.1, Sme2.5_05253.1_g00006.1, Sme2.5_07804.1_g00001.1, Sme2.5_09525.1_g00003.1, Sme2.5_03909.1_g00003.1, Sme2.5_02113.1_g00007.1, Sme2.5_22889.1_g00002.1, Sme2.5_02420.1_g00007.1, Sme2.5_00415.1_g00005.1, Sme2.5_08658.1_g00001.1, Sme2.5_07591.1_g00002.1, Sme2.5_00386.1_g00005.1, Sme2.5_03728.1_g00002.1, Sme2.5_23468.1_g00001.1, Sme2.5_06203.1_g00004.1, Sme2.5_00699.1_g00002.1, Sme2.5_04289.1_g00003.1, Sme2.5_01455.1_g00008.1, Sme2.5_02766.1_g00005.1, Sme2.5_01140.1_g00010.1, Sme2.5_04322.1_g00001.1, Sme2.5_02008.1_g00002.1, Sme2.5_03744.1_g00002.1, Sme2.5_01243.1_g00005.1,
Sme2.5_00350.1_g00009.1, Sme2.5_01035.1_g00011.1, Sme2.5_05540.1_g00003.1, Sme2.5_22990.1_g00001.1, Sme2.5_02488.1_g00002.1, Sme2.5_00373.1_g00014.1, Sme2.5_00319.1_g00011.1, Sme2.5_07731.1_g00003.1, Sme2.5_00047.1_g00022.1, Sme2.5_01628.1_g00012.1, Sme2.5_13688.1_g00001.1, Sme2.5_21440.1_g00001.1, Sme2.5_02777.1_g00010.1, Sme2.5_00880.1_g00004.1, Sme2.5_21215.1_g00001.1, Sme2.5_10173.1_g00001.1, Sme2.5_05253.1_g00005.1, Sme2.5_01316.1_g00005.1, Sme2.5_03866.1_g00007.1, Sme2.5_08656.1_g00004.1, Sme2.5_20985.1_g00001.1, Sme2.5_09516.1_g00004.1, Sme2.5_04908.1_g00003.1, Sme2.5_00767.1_g00007.1, Sme2.5_01785.1_g00015.1,
Sme2.5_00466.1_g00010.1, Sme2.5_00633.1_g00009.1, Sme2.5_00253.1_g00013.1, Sme2.5_00093.1_g00018.1, Sme2.5_05446.1_g00001.1, Sme2.5_01229.1_g00004.1, Sme2.5_12046.1_g00003.1, Sme2.5_05140.1_g00005.1, Sme2.5_00416.1_g00012.1, Sme2.5_01027.1_g00002.1, Sme2.5_09258.1_g00001.1, Sme2.5_04382.1_g00002.1, Sme2.5_04485.1_g00004.1, Sme2.5_02152.1_g00002.1, Sme2.5_00103.1_g00024.1, Sme2.5_11671.1_g00002.1, Sme2.5_00333.1_g00001.1, Sme2.5_06874.1_g00003.1, Sme2.5_01205.1_g00007.1, Sme2.5_04156.1_g00003.1, Sme2.5_13900.1_g00002.1, Sme2.5_24313.1_g00001.1, Sme2.5_08194.1_g00001.1, Sme2.5_00394.1_g00008.1, Sme2.5_06226.1_g00003.1,
Sme2.5_06098.1_g00001.1, Sme2.5_03706.1_g00003.1, Sme2.5_14375.1_g00002.1, Sme2.5_03756.1_g00005.1, Sme2.5_00021.1_g00024.1, Sme2.5_17237.1_g00001.1, Sme2.5_09320.1_g00001.1, Sme2.5_00364.1_g00007.1, Sme2.5_01552.1_g00004.1, Sme2.5_02300.1_g00008.1, Sme2.5_03450.1_g00007.1, Sme2.5_00277.1_g00011.1, Sme2.5_00747.1_g00016.1, Sme2.5_01647.1_g00003.1, Sme2.5_01326.1_g00009.1, Sme2.5_01730.1_g00010.1, Sme2.5_01486.1_g00007.1, Sme2.5_24423.1_g00002.1, Sme2.5_01503.1_g00003.1, Sme2.5_00976.1_g00004.1, Sme2.5_04527.1_g00009.1, Sme2.5_01928.1_g00003.1, Sme2.5_00076.1_g00014.1, Sme2.5_01064.1_g00011.1, Sme2.5_07251.1_g00005.1,
Sme2.5_06438.1_g00004.1, Sme2.5_07189.1_g00001.1, Sme2.5_01547.1_g00005.1, Sme2.5_01944.1_g00007.1, Sme2.5_01188.1_g00007.1, Sme2.5_00812.1_g00003.1, Sme2.5_02770.1_g00006.1, Sme2.5_00943.1_g00008.1, Sme2.5_05078.1_g00003.1, Sme2.5_05268.1_g00002.1, Sme2.5_04049.1_g00002.1, Sme2.5_00441.1_g00016.1, Sme2.5_06213.1_g00004.1, Sme2.5_14836.1_g00001.1, Sme2.5_00392.1_g00022.1, Sme2.5_04786.1_g00001.1, Sme2.5_05915.1_g00001.1, Sme2.5_09631.1_g00003.1, Sme2.5_14933.1_g00002.1, Sme2.5_05094.1_g00005.1, Sme2.5_03994.1_g00001.1, Sme2.5_12701.1_g00002.1, Sme2.5_14318.1_g00002.1, Sme2.5_09092.1_g00003.1, Sme2.5_05005.1_g00004.1,
Sme2.5_12911.1_g00001.1, Sme2.5_03945.1_g00004.1, Sme2.5_00223.1_g00018.1, Sme2.5_01021.1_g00012.1, Sme2.5_04349.1_g00001.1, Sme2.5_25436.1_g00001.1, Sme2.5_07829.1_g00001.1, Sme2.5_11582.1_g00001.1, Sme2.5_01127.1_g00005.1, Sme2.5_02520.1_g00002.1, Sme2.5_09762.1_g00001.1, Sme2.5_07064.1_g00001.1, Sme2.5_01475.1_g00001.1, Sme2.5_17862.1_g00002.1, Sme2.5_06420.1_g00003.1, Sme2.5_09236.1_g00001.1, Sme2.5_00591.1_g00002.1, Sme2.5_01735.1_g00012.1, Sme2.5_04183.1_g00006.1, Sme2.5_01418.1_g00009.1, Sme2.5_06074.1_g00002.1, Sme2.5_05824.1_g00001.1, Sme2.5_06264.1_g00002.1, Sme2.5_11024.1_g00002.1, Sme2.5_00691.1_g00002.1,
Sme2.5_01615.1_g00001.1, Sme2.5_01594.1_g00002.1, Sme2.5_04374.1_g00001.1, Sme2.5_03384.1_g00004.1, Sme2.5_02127.1_g00012.1, Sme2.5_04717.1_g00002.1, Sme2.5_00353.1_g00016.1, Sme2.5_18869.1_g00001.1, Sme2.5_04738.1_g00003.1, Sme2.5_12298.1_g00002.1, Sme2.5_00420.1_g00012.1, Sme2.5_01776.1_g00004.1, Sme2.5_00475.1_g00001.1, Sme2.5_01163.1_g00008.1, Sme2.5_11682.1_g00004.1, Sme2.5_00279.1_g00006.1, Sme2.5_00047.1_g00015.1, Sme2.5_02742.1_g00004.1, Sme2.5_09093.1_g00003.1, Sme2.5_11589.1_g00001.1, Sme2.5_07484.1_g00006.1, Sme2.5_06293.1_g00009.1, Sme2.5_01387.1_g00003.1, Sme2.5_04799.1_g00004.1, Sme2.5_07924.1_g00003.1,
Sme2.5_01463.1_g00003.1, Sme2.5_01943.1_g00025.1, Sme2.5_04867.1_g00002.1, Sme2.5_08036.1_g00001.1, Sme2.5_08775.1_g00001.1, Sme2.5_02829.1_g00002.1, Sme2.5_00449.1_g00010.1, Sme2.5_05721.1_g00011.1, Sme2.5_01031.1_g00006.1, Sme2.5_21178.1_g00002.1, Sme2.5_02794.1_g00006.1, Sme2.5_02867.1_g00002.1, Sme2.5_02537.1_g00005.1, Sme2.5_10894.1_g00001.1, Sme2.5_00060.1_g00032.1, Sme2.5_06392.1_g00001.1, Sme2.5_09133.1_g00002.1, Sme2.5_03018.1_g00001.1, Sme2.5_17008.1_g00001.1, Sme2.5_08667.1_g00004.1, Sme2.5_00838.1_g00019.1, Sme2.5_02306.1_g00006.1, Sme2.5_00028.1_g00026.1, Sme2.5_02764.1_g00005.1, Sme2.5_03244.1_g00007.1,
Sme2.5_04148.1_g00002.1, Sme2.5_00353.1_g00008.1, Sme2.5_08826.1_g00004.1, Sme2.5_03815.1_g00003.1, Sme2.5_03233.1_g00001.1, Sme2.5_06371.1_g00004.1, Sme2.5_20757.1_g00001.1, Sme2.5_13200.1_g00001.1, Sme2.5_09075.1_g00002.1, Sme2.5_07331.1_g00004.1, Sme2.5_05398.1_g00005.1, Sme2.5_04660.1_g00005.1, Sme2.5_07406.1_g00002.1, Sme2.5_00468.1_g00016.1, Sme2.5_02093.1_g00002.1, Sme2.5_04496.1_g00003.1, Sme2.5_02812.1_g00004.1, Sme2.5_10735.1_g00002.1, Sme2.5_00300.1_g00008.1, Sme2.5_00336.1_g00018.1, Sme2.5_01524.1_g00008.1, Sme2.5_00335.1_g00006.1, Sme2.5_00613.1_g00007.1, Sme2.5_02571.1_g00004.1, Sme2.5_00243.1_g00008.1,
Sme2.5_03049.1_g00005.1, Sme2.5_06274.1_g00004.1, Sme2.5_00929.1_g00002.1, Sme2.5_00534.1_g00016.1, Sme2.5_01546.1_g00005.1, Sme2.5_06351.1_g00003.1, Sme2.5_07483.1_g00001.1, Sme2.5_02678.1_g00008.1, Sme2.5_11068.1_g00004.1, Sme2.5_06328.1_g00002.1, Sme2.5_01575.1_g00016.1, Sme2.5_04114.1_g00004.1, Sme2.5_13404.1_g00002.1, Sme2.5_02194.1_g00008.1, Sme2.5_01526.1_g00003.1, Sme2.5_00776.1_g00006.1, Sme2.5_12978.1_g00001.1, Sme2.5_03412.1_g00010.1, Sme2.5_05317.1_g00001.1, Sme2.5_03997.1_g00002.1, Sme2.5_08969.1_g00003.1, Sme2.5_01867.1_g00008.1, Sme2.5_04730.1_g00006.1, Sme2.5_01220.1_g00006.1, Sme2.5_01745.1_g00003.1,
Sme2.5_03829.1_g00004.1, Sme2.5_00621.1_g00004.1, Sme2.5_00074.1_g00019.1, Sme2.5_00224.1_g00007.1, Sme2.5_00623.1_g00002.1, Sme2.5_11151.1_g00004.1, Sme2.5_00398.1_g00009.1, Sme2.5_04781.1_g00002.1, Sme2.5_04362.1_g00004.1, Sme2.5_03769.1_g00002.1, Sme2.5_11911.1_g00002.1, Sme2.5_06290.1_g00003.1, Sme2.5_18889.1_g00001.1, Sme2.5_02202.1_g00005.1, Sme2.5_18462.1_g00001.1, Sme2.5_03508.1_g00004.1, Sme2.5_00952.1_g00004.1, Sme2.5_01842.1_g00005.1, Sme2.5_06603.1_g00002.1, Sme2.5_00349.1_g00010.1, Sme2.5_01167.1_g00002.1, Sme2.5_00001.1_g00014.1, Sme2.5_11108.1_g00001.1, Sme2.5_06810.1_g00004.1, Sme2.5_01059.1_g00012.1,
Sme2.5_05578.1_g00004.1, Sme2.5_00735.1_g00016.1, Sme2.5_01679.1_g00003.1, Sme2.5_02258.1_g00001.1, Sme2.5_05166.1_g00001.1, Sme2.5_13145.1_g00001.1, Sme2.5_10714.1_g00001.1, Sme2.5_10123.1_g00001.1, Sme2.5_01837.1_g00002.1, Sme2.5_06120.1_g00003.1, Sme2.5_10193.1_g00002.1, Sme2.5_00175.1_g00013.1, Sme2.5_00749.1_g00006.1, Sme2.5_01470.1_g00001.1, Sme2.5_11855.1_g00003.1, Sme2.5_00255.1_g00008.1, Sme2.5_12378.1_g00001.1, Sme2.5_09540.1_g00003.1, Sme2.5_19291.1_g00001.1, Sme2.5_02809.1_g00015.1, Sme2.5_13189.1_g00001.1, Sme2.5_02386.1_g00005.1, Sme2.5_07391.1_g00004.1, Sme2.5_00937.1_g00014.1, Sme2.5_12626.1_g00001.1,
Sme2.5_04007.1_g00013.1, Sme2.5_03157.1_g00003.1, Sme2.5_21391.1_g00001.1, Sme2.5_05280.1_g00002.1, Sme2.5_06059.1_g00003.1, Sme2.5_08907.1_g00005.1, Sme2.5_17853.1_g00001.1, Sme2.5_01780.1_g00004.1, Sme2.5_17265.1_g00001.1, Sme2.5_00164.1_g00017.1, Sme2.5_00137.1_g00010.1, Sme2.5_02240.1_g00003.1, Sme2.5_09293.1_g00002.1, Sme2.5_00280.1_g00014.1, Sme2.5_14059.1_g00001.1, Sme2.5_01710.1_g00012.1, Sme2.5_04686.1_g00004.1, Sme2.5_02417.1_g00005.1, Sme2.5_01758.1_g00008.1, Sme2.5_05335.1_g00003.1, Sme2.5_01940.1_g00009.1, Sme2.5_15495.1_g00001.1, Sme2.5_02627.1_g00001.1, Sme2.5_01969.1_g00002.1, Sme2.5_01433.1_g00005.1,
Sme2.5_09659.1_g00001.1, Sme2.5_05215.1_g00001.1, Sme2.5_00231.1_g00005.1, Sme2.5_01733.1_g00004.1, Sme2.5_13470.1_g00001.1, Sme2.5_04400.1_g00006.1, Sme2.5_04637.1_g00004.1, Sme2.5_09741.1_g00002.1, Sme2.5_13956.1_g00002.1, Sme2.5_10364.1_g00002.1, Sme2.5_08779.1_g00002.1, Sme2.5_01778.1_g00004.1, Sme2.5_02979.1_g00004.1, Sme2.5_00892.1_g00010.1, Sme2.5_07380.1_g00003.1, Sme2.5_00231.1_g00003.1, Sme2.5_04892.1_g00005.1, Sme2.5_06020.1_g00005.1, Sme2.5_05236.1_g00002.1, Sme2.5_06497.1_g00003.1, Sme2.5_01922.1_g00008.1, Sme2.5_05027.1_g00003.1, Sme2.5_03719.1_g00008.1, Sme2.5_06333.1_g00004.1, Sme2.5_00915.1_g00001.1,
Sme2.5_04216.1_g00004.1, Sme2.5_02029.1_g00002.1, Sme2.5_07692.1_g00002.1, Sme2.5_04596.1_g00001.1, Sme2.5_05900.1_g00002.1, Sme2.5_02114.1_g00010.1, Sme2.5_02520.1_g00003.1, Sme2.5_02920.1_g00003.1, Sme2.5_01811.1_g00010.1, Sme2.5_04746.1_g00004.1, Sme2.5_02283.1_g00003.1, Sme2.5_00307.1_g00017.1, Sme2.5_05205.1_g00006.1, Sme2.5_03702.1_g00001.1, Sme2.5_08932.1_g00003.1, Sme2.5_00223.1_g00002.1, Sme2.5_03593.1_g00011.1, Sme2.5_10755.1_g00002.1, Sme2.5_03133.1_g00004.1, Sme2.5_00631.1_g00017.1, Sme2.5_08147.1_g00001.1, Sme2.5_14005.1_g00001.1, Sme2.5_06893.1_g00003.1, Sme2.5_14229.1_g00001.1, Sme2.5_08949.1_g00001.1,
Sme2.5_00873.1_g00001.1, Sme2.5_13227.1_g00001.1, Sme2.5_00326.1_g00003.1, Sme2.5_04418.1_g00002.1, Sme2.5_01243.1_g00006.1, Sme2.5_13193.1_g00001.1, Sme2.5_01589.1_g00008.1, Sme2.5_09744.1_g00001.1, Sme2.5_04379.1_g00005.1, Sme2.5_10630.1_g00003.1, Sme2.5_01900.1_g00003.1, Sme2.5_04914.1_g00002.1, Sme2.5_00398.1_g00029.1, Sme2.5_00949.1_g00001.1, Sme2.5_02811.1_g00014.1, Sme2.5_08550.1_g00003.1, Sme2.5_07309.1_g00004.1, Sme2.5_04208.1_g00003.1, Sme2.5_09894.1_g00002.1, Sme2.5_05905.1_g00005.1, Sme2.5_21308.1_g00001.1, Sme2.5_00369.1_g00004.1, Sme2.5_01425.1_g00003.1, Sme2.5_20874.1_g00001.1, Sme2.5_07144.1_g00004.1,
Sme2.5_09133.1_g00003.1, Sme2.5_10593.1_g00001.1, Sme2.5_13330.1_g00001.1, Sme2.5_11446.1_g00001.1, Sme2.5_03427.1_g00008.1, Sme2.5_01234.1_g00002.1, Sme2.5_01902.1_g00002.1, Sme2.5_02825.1_g00001.1, Sme2.5_00334.1_g00013.1, Sme2.5_07871.1_g00003.1, Sme2.5_02503.1_g00008.1, Sme2.5_01516.1_g00008.1, Sme2.5_06996.1_g00008.1, Sme2.5_08105.1_g00006.1, Sme2.5_01184.1_g00006.1, Sme2.5_18742.1_g00001.1, Sme2.5_00290.1_g00013.1, Sme2.5_00238.1_g00002.1, Sme2.5_02622.1_g00001.1, Sme2.5_00134.1_g00016.1, Sme2.5_04239.1_g00001.1, Sme2.5_13093.1_g00003.1, Sme2.5_00023.1_g00009.1, Sme2.5_05322.1_g00005.1, Sme2.5_17642.1_g00001.1,
Sme2.5_01659.1_g00012.1, Sme2.5_01149.1_g00008.1, Sme2.5_11362.1_g00001.1, Sme2.5_01056.1_g00002.1, Sme2.5_06221.1_g00002.1, Sme2.5_00342.1_g00001.1, Sme2.5_00772.1_g00005.1, Sme2.5_02759.1_g00005.1, Sme2.5_00717.1_g00008.1, Sme2.5_07905.1_g00003.1, Sme2.5_05978.1_g00003.1, Sme2.5_04506.1_g00003.1, Sme2.5_02540.1_g00004.1, Sme2.5_00126.1_g00009.1, Sme2.5_00189.1_g00013.1, Sme2.5_06688.1_g00003.1, Sme2.5_04841.1_g00003.1, Sme2.5_11938.1_g00002.1, Sme2.5_02940.1_g00003.1, Sme2.5_05075.1_g00003.1, Sme2.5_16567.1_g00001.1, Sme2.5_00664.1_g00025.1, Sme2.5_00181.1_g00017.1, Sme2.5_00051.1_g00004.1, Sme2.5_21529.1_g00001.1,
Sme2.5_11828.1_g00001.1, Sme2.5_03486.1_g00003.1, Sme2.5_02531.1_g00002.1, Sme2.5_02402.1_g00001.1, Sme2.5_08909.1_g00001.1, Sme2.5_30927.1_g00001.1, Sme2.5_11259.1_g00004.1, Sme2.5_00312.1_g00006.1, Sme2.5_01925.1_g00006.1, Sme2.5_06113.1_g00001.1, Sme2.5_08991.1_g00004.1, Sme2.5_05307.1_g00002.1, Sme2.5_02028.1_g00011.1, Sme2.5_02092.1_g00004.1, Sme2.5_05838.1_g00007.1, Sme2.5_08820.1_g00001.1, Sme2.5_10660.1_g00002.1, Sme2.5_00662.1_g00014.1, Sme2.5_01733.1_g00007.1, Sme2.5_17334.1_g00001.1, Sme2.5_00069.1_g00021.1, Sme2.5_15225.1_g00001.1, Sme2.5_00164.1_g00020.1, Sme2.5_04251.1_g00008.1, Sme2.5_04251.1_g00009.1,
Sme2.5_02150.1_g00002.1, Sme2.5_05722.1_g00003.1, Sme2.5_01625.1_g00016.1, Sme2.5_11633.1_g00002.1, Sme2.5_00880.1_g00012.1, Sme2.5_03759.1_g00006.1, Sme2.5_15607.1_g00001.1, Sme2.5_00638.1_g00006.1, Sme2.5_00971.1_g00016.1, Sme2.5_09408.1_g00002.1, Sme2.5_04244.1_g00005.1, Sme2.5_04284.1_g00004.1, Sme2.5_02432.1_g00005.1, Sme2.5_06630.1_g00001.1, Sme2.5_04124.1_g00010.1, Sme2.5_01425.1_g00012.1, Sme2.5_09534.1_g00003.1, Sme2.5_00335.1_g00008.1, Sme2.5_05722.1_g00001.1, Sme2.5_03436.1_g00009.1, Sme2.5_00130.1_g00006.1, Sme2.5_21351.1_g00001.1, Sme2.5_01593.1_g00003.1, Sme2.5_00587.1_g00004.1, Sme2.5_16603.1_g00001.1,
Sme2.5_07055.1_g00013.1, Sme2.5_04086.1_g00005.1, Sme2.5_00069.1_g00019.1, Sme2.5_09160.1_g00006.1, Sme2.5_13486.1_g00001.1, Sme2.5_01084.1_g00010.1, Sme2.5_04237.1_g00001.1, Sme2.5_02833.1_g00011.1, Sme2.5_06092.1_g00001.1, Sme2.5_00847.1_g00009.1, Sme2.5_06264.1_g00003.1, Sme2.5_02677.1_g00014.1, Sme2.5_07198.1_g00001.1, Sme2.5_02105.1_g00006.1, Sme2.5_00616.1_g00004.1, Sme2.5_25497.1_g00001.1, Sme2.5_01867.1_g00007.1, Sme2.5_05596.1_g00002.1, Sme2.5_01107.1_g00010.1, Sme2.5_14533.1_g00002.1, Sme2.5_02841.1_g00001.1, Sme2.5_08574.1_g00002.1, Sme2.5_07060.1_g00001.1, Sme2.5_08699.1_g00002.1, Sme2.5_02089.1_g00007.1,
Sme2.5_09447.1_g00001.1, Sme2.5_00151.1_g00010.1, Sme2.5_03163.1_g00001.1, Sme2.5_04528.1_g00003.1, Sme2.5_06256.1_g00002.1, Sme2.5_08067.1_g00001.1, Sme2.5_10811.1_g00001.1, Sme2.5_02453.1_g00004.1, Sme2.5_03065.1_g00003.1, Sme2.5_05331.1_g00004.1, Sme2.5_01306.1_g00012.1, Sme2.5_04494.1_g00003.1, Sme2.5_01954.1_g00007.1, Sme2.5_01069.1_g00015.1, Sme2.5_00868.1_g00007.1, Sme2.5_00337.1_g00014.1, Sme2.5_07235.1_g00003.1, Sme2.5_03286.1_g00003.1, Sme2.5_01007.1_g00008.1, Sme2.5_06612.1_g00005.1, Sme2.5_01267.1_g00005.1, Sme2.5_07483.1_g00002.1, Sme2.5_12909.1_g00001.1, Sme2.5_01268.1_g00008.1, Sme2.5_04781.1_g00015.1,
Sme2.5_03775.1_g00006.1, Sme2.5_00664.1_g00009.1, Sme2.5_00368.1_g00009.1, Sme2.5_02050.1_g00006.1, Sme2.5_01625.1_g00001.1, Sme2.5_00984.1_g00011.1, Sme2.5_04174.1_g00002.1, Sme2.5_01067.1_g00007.1, Sme2.5_04853.1_g00002.1, Sme2.5_14075.1_g00004.1, Sme2.5_00761.1_g00002.1, Sme2.5_02187.1_g00003.1, Sme2.5_02577.1_g00003.1, Sme2.5_05440.1_g00007.1, Sme2.5_04083.1_g00001.1, Sme2.5_00487.1_g00008.1, Sme2.5_01680.1_g00010.1, Sme2.5_11576.1_g00004.1, Sme2.5_02234.1_g00001.1, Sme2.5_03240.1_g00006.1, Sme2.5_00109.1_g00005.1, Sme2.5_19077.1_g00001.1, Sme2.5_06839.1_g00002.1, Sme2.5_01274.1_g00005.1, Sme2.5_00980.1_g00001.1,
Sme2.5_18700.1_g00001.1, Sme2.5_00227.1_g00007.1, Sme2.5_00469.1_g00015.1, Sme2.5_17077.1_g00002.1, Sme2.5_07736.1_g00001.1, Sme2.5_00392.1_g00013.1, Sme2.5_02553.1_g00006.1, Sme2.5_05721.1_g00002.1, Sme2.5_03614.1_g00006.1, Sme2.5_01882.1_g00010.1, Sme2.5_00985.1_g00005.1, Sme2.5_04086.1_g00004.1, Sme2.5_05243.1_g00005.1, Sme2.5_04825.1_g00006.1, Sme2.5_02382.1_g00006.1, Sme2.5_11134.1_g00001.1, Sme2.5_00823.1_g00011.1, Sme2.5_03479.1_g00003.1, Sme2.5_01395.1_g00010.1, Sme2.5_02121.1_g00008.1, Sme2.5_06834.1_g00001.1, Sme2.5_02697.1_g00003.1, Sme2.5_08086.1_g00001.1, Sme2.5_06145.1_g00001.1, Sme2.5_03220.1_g00001.1,
Sme2.5_03934.1_g00002.1, Sme2.5_06973.1_g00004.1, Sme2.5_01381.1_g00013.1, Sme2.5_03707.1_g00006.1, Sme2.5_06669.1_g00002.1, Sme2.5_01741.1_g00008.1, Sme2.5_08564.1_g00003.1, Sme2.5_07384.1_g00001.1, Sme2.5_02493.1_g00007.1, Sme2.5_20438.1_g00001.1, Sme2.5_06391.1_g00004.1, Sme2.5_00196.1_g00003.1, Sme2.5_00850.1_g00010.1, Sme2.5_03105.1_g00004.1, Sme2.5_02612.1_g00006.1, Sme2.5_12037.1_g00002.1, Sme2.5_01924.1_g00004.1, Sme2.5_00255.1_g00007.1, Sme2.5_00425.1_g00001.1, Sme2.5_08892.1_g00001.1, Sme2.5_08875.1_g00001.1, Sme2.5_20563.1_g00001.1, Sme2.5_06972.1_g00002.1, Sme2.5_03233.1_g00004.1, Sme2.5_08442.1_g00002.1,
Sme2.5_02598.1_g00005.1, Sme2.5_00620.1_g00002.1, Sme2.5_05089.1_g00002.1, Sme2.5_09983.1_g00002.1, Sme2.5_03839.1_g00003.1, Sme2.5_00216.1_g00010.1, Sme2.5_00438.1_g00003.1, Sme2.5_24296.1_g00001.1, Sme2.5_11013.1_g00003.1, Sme2.5_02644.1_g00002.1, Sme2.5_04777.1_g00003.1, Sme2.5_02973.1_g00012.1, Sme2.5_03480.1_g00002.1, Sme2.5_00999.1_g00006.1, Sme2.5_07229.1_g00004.1, Sme2.5_00607.1_g00005.1, Sme2.5_08111.1_g00001.1, Sme2.5_01596.1_g00010.1, Sme2.5_07336.1_g00002.1, Sme2.5_07440.1_g00001.1, Sme2.5_12898.1_g00001.1, Sme2.5_01768.1_g00003.1, Sme2.5_07841.1_g00002.1, Sme2.5_05634.1_g00006.1, Sme2.5_01176.1_g00003.1,
Sme2.5_15527.1_g00001.1, Sme2.5_00949.1_g00005.1, Sme2.5_06083.1_g00002.1, Sme2.5_28771.1_g00001.1, Sme2.5_04036.1_g00006.1, Sme2.5_08338.1_g00004.1, Sme2.5_02937.1_g00002.1, Sme2.5_00084.1_g00013.1, Sme2.5_01450.1_g00005.1, Sme2.5_00780.1_g00007.1, Sme2.5_20959.1_g00001.1, Sme2.5_04841.1_g00004.1, Sme2.5_12291.1_g00003.1, Sme2.5_06883.1_g00001.1, Sme2.5_00936.1_g00009.1, Sme2.5_00330.1_g00019.1, Sme2.5_00285.1_g00004.1, Sme2.5_09277.1_g00002.1, Sme2.5_01976.1_g00009.1, Sme2.5_06146.1_g00002.1, Sme2.5_01229.1_g00012.1, Sme2.5_08241.1_g00004.1, Sme2.5_00689.1_g00021.1, Sme2.5_12963.1_g00002.1, Sme2.5_04581.1_g00007.1,
Sme2.5_10149.1_g00002.1, Sme2.5_11036.1_g00001.1, Sme2.5_01382.1_g00008.1, Sme2.5_00082.1_g00020.1, Sme2.5_02620.1_g00001.1, Sme2.5_09450.1_g00001.1, Sme2.5_25247.1_g00001.1, Sme2.5_00207.1_g00008.1, Sme2.5_00466.1_g00004.1, Sme2.5_01923.1_g00002.1, Sme2.5_04698.1_g00001.1, Sme2.5_00125.1_g00012.1, Sme2.5_06699.1_g00002.1, Sme2.5_02726.1_g00007.1, Sme2.5_01316.1_g00004.1, Sme2.5_14944.1_g00001.1, Sme2.5_02362.1_g00003.1, Sme2.5_04717.1_g00005.1, Sme2.5_04937.1_g00004.1, Sme2.5_01494.1_g00007.1, Sme2.5_04749.1_g00005.1, Sme2.5_01282.1_g00008.1, Sme2.5_07373.1_g00001.1, Sme2.5_00411.1_g00008.1, Sme2.5_03536.1_g00001.1,
Sme2.5_13928.1_g00001.1, Sme2.5_07654.1_g00002.1, Sme2.5_08706.1_g00004.1, Sme2.5_02285.1_g00005.1, Sme2.5_08760.1_g00002.1, Sme2.5_03892.1_g00002.1, Sme2.5_01254.1_g00004.1, Sme2.5_05010.1_g00002.1, Sme2.5_00172.1_g00012.1, Sme2.5_02284.1_g00017.1, Sme2.5_01965.1_g00007.1, Sme2.5_04929.1_g00001.1, Sme2.5_01355.1_g00008.1, Sme2.5_09640.1_g00002.1, Sme2.5_01910.1_g00011.1, Sme2.5_01500.1_g00005.1, Sme2.5_11563.1_g00002.1, Sme2.5_07633.1_g00001.1, Sme2.5_04640.1_g00001.1, Sme2.5_00909.1_g00009.1, Sme2.5_01711.1_g00001.1, Sme2.5_16197.1_g00001.1, Sme2.5_03357.1_g00002.1, Sme2.5_11669.1_g00003.1, Sme2.5_00175.1_g00022.1,
Sme2.5_00241.1_g00024.1, Sme2.5_01681.1_g00009.1, Sme2.5_01229.1_g00005.1, Sme2.5_00250.1_g00001.1, Sme2.5_00028.1_g00012.1, Sme2.5_00992.1_g00001.1, Sme2.5_07389.1_g00005.1, Sme2.5_07358.1_g00005.1, Sme2.5_03754.1_g00003.1, Sme2.5_02266.1_g00005.1, Sme2.5_03682.1_g00007.1, Sme2.5_00032.1_g00014.1, Sme2.5_08774.1_g00001.1, Sme2.5_00937.1_g00011.1, Sme2.5_02931.1_g00006.1, Sme2.5_10748.1_g00002.1, Sme2.5_02410.1_g00003.1, Sme2.5_12754.1_g00002.1, Sme2.5_04700.1_g00001.1, Sme2.5_02536.1_g00003.1, Sme2.5_00612.1_g00010.1, Sme2.5_03702.1_g00007.1, Sme2.5_02726.1_g00006.1, Sme2.5_02058.1_g00003.1, Sme2.5_02127.1_g00004.1,
Sme2.5_07702.1_g00003.1, Sme2.5_08814.1_g00002.1, Sme2.5_01548.1_g00010.1, Sme2.5_00074.1_g00020.1, Sme2.5_14822.1_g00003.1, Sme2.5_03194.1_g00001.1, Sme2.5_03244.1_g00006.1, Sme2.5_00835.1_g00009.1, Sme2.5_00016.1_g00008.1, Sme2.5_01477.1_g00001.1, Sme2.5_09598.1_g00001.1, Sme2.5_00455.1_g00010.1, Sme2.5_20046.1_g00001.1, Sme2.5_00828.1_g00010.1, Sme2.5_00638.1_g00009.1, Sme2.5_04802.1_g00002.1, Sme2.5_03380.1_g00004.1, Sme2.5_00587.1_g00011.1, Sme2.5_02165.1_g00001.1, Sme2.5_08583.1_g00001.1, Sme2.5_02129.1_g00010.1, Sme2.5_03702.1_g00002.1, Sme2.5_06546.1_g00003.1, Sme2.5_13983.1_g00003.1, Sme2.5_10725.1_g00002.1,
Sme2.5_02146.1_g00002.1, Sme2.5_00958.1_g00004.1, Sme2.5_00589.1_g00009.1, Sme2.5_06189.1_g00003.1, Sme2.5_04216.1_g00003.1, Sme2.5_16260.1_g00001.1, Sme2.5_03856.1_g00006.1, Sme2.5_02181.1_g00002.1, Sme2.5_11729.1_g00001.1, Sme2.5_00448.1_g00001.1, Sme2.5_04776.1_g00005.1, Sme2.5_07199.1_g00001.1, Sme2.5_03120.1_g00001.1, Sme2.5_06558.1_g00002.1, Sme2.5_18314.1_g00001.1, Sme2.5_02722.1_g00004.1, Sme2.5_11331.1_g00001.1, Sme2.5_10057.1_g00003.1, Sme2.5_00381.1_g00016.1, Sme2.5_12256.1_g00001.1, Sme2.5_04095.1_g00006.1, Sme2.5_03978.1_g00002.1, Sme2.5_01410.1_g00010.1, Sme2.5_00460.1_g00002.1, Sme2.5_00356.1_g00012.1,
Sme2.5_01345.1_g00007.1, Sme2.5_08058.1_g00004.1, Sme2.5_03629.1_g00003.1, Sme2.5_06488.1_g00002.1, Sme2.5_04047.1_g00002.1, Sme2.5_02786.1_g00002.1, Sme2.5_05860.1_g00006.1, Sme2.5_04584.1_g00001.1, Sme2.5_01878.1_g00010.1, Sme2.5_00863.1_g00009.1, Sme2.5_00398.1_g00028.1, Sme2.5_02809.1_g00009.1, Sme2.5_08297.1_g00003.1, Sme2.5_05282.1_g00004.1, Sme2.5_14079.1_g00001.1, Sme2.5_01851.1_g00009.1, Sme2.5_14385.1_g00002.1, Sme2.5_03501.1_g00003.1, Sme2.5_00039.1_g00011.1, Sme2.5_02777.1_g00011.1, Sme2.5_03407.1_g00002.1, Sme2.5_05047.1_g00003.1, Sme2.5_03730.1_g00002.1, Sme2.5_05030.1_g00007.1, Sme2.5_01367.1_g00002.1,
Sme2.5_00389.1_g00019.1, Sme2.5_10571.1_g00002.1, Sme2.5_02582.1_g00003.1, Sme2.5_00434.1_g00010.1, Sme2.5_03838.1_g00004.1, Sme2.5_01652.1_g00007.1, Sme2.5_03477.1_g00008.1, Sme2.5_06625.1_g00004.1, Sme2.5_10072.1_g00003.1, Sme2.5_12847.1_g00002.1, Sme2.5_00010.1_g00003.1, Sme2.5_11552.1_g00001.1, Sme2.5_07614.1_g00005.1, Sme2.5_01811.1_g00009.1, Sme2.5_04486.1_g00001.1, Sme2.5_10885.1_g00003.1, Sme2.5_11708.1_g00002.1, Sme2.5_14272.1_g00001.1, Sme2.5_01280.1_g00002.1, Sme2.5_01318.1_g00006.1, Sme2.5_07534.1_g00001.1, Sme2.5_02726.1_g00005.1, Sme2.5_06729.1_g00003.1, Sme2.5_15895.1_g00001.1, Sme2.5_05144.1_g00003.1,
Sme2.5_03078.1_g00002.1, Sme2.5_13537.1_g00002.1, Sme2.5_11376.1_g00002.1, Sme2.5_13632.1_g00002.1, Sme2.5_13627.1_g00002.1, Sme2.5_11023.1_g00001.1, Sme2.5_02152.1_g00003.1, Sme2.5_12548.1_g00001.1, Sme2.5_12492.1_g00001.1, Sme2.5_10824.1_g00001.1, Sme2.5_01442.1_g00009.1, Sme2.5_00796.1_g00001.1, Sme2.5_05852.1_g00003.1, Sme2.5_04814.1_g00004.1, Sme2.5_00148.1_g00008.1, Sme2.5_01496.1_g00005.1, Sme2.5_00122.1_g00004.1, Sme2.5_04280.1_g00003.1, Sme2.5_00531.1_g00003.1, Sme2.5_03848.1_g00004.1, Sme2.5_05670.1_g00002.1, Sme2.5_08541.1_g00001.1, Sme2.5_05378.1_g00004.1, Sme2.5_17848.1_g00001.1, Sme2.5_03351.1_g00014.1
